# Tyrosine metabolism - Corynebacterium pelargi
KEGG pathway cpeg00350
Organism: Corynebacterium pelargi (Prokaryotes > Bacteria > Actinomycetota > Corynebacterium)
The steps and any description are KEGG's general ones. This genome's genes are matched to them by orthology.
Class: Metabolism > Amino acid metabolism

Homoprotocatechuate degradation, homoprotocatechuate => 2-oxohept-3-enedioate (module M00533, partly present)
Step 1: 3,4-Dihydroxyphenylacetate <=> 2-Hydroxy-5-carboxymethylmuconate semialdehyde. Reaction R03303. No gene is listed for this step.
Step 2: 2-Hydroxy-5-carboxymethylmuconate semialdehyde <=> 5-Carboxymethyl-2-hydroxymuconate. 2-Hydroxy-5-carboxymethylmuconate semialdehyde + NAD+ + H2O <=> 5-Carboxymethyl-2-hydroxymuconate + NADH + H+ (R04418, EC 1.2.1.60). Catalysed by 5-carboxymethyl-2-hydroxymuconic-semialdehyde dehydrogenase: xylG (CPELA_08005).
Step 3: 5-Carboxymethyl-2-hydroxymuconate => 5-Carboxy-2-oxohept-3-enedioate. Reaction R04379. No gene is listed for this step.
Step 4: 5-Carboxy-2-oxohept-3-enedioate => 2-Hydroxyhepta-2,4-dienedioate. 5-Carboxy-2-oxohept-3-enedioate <=> 2-Hydroxyhepta-2,4-dienedioate + CO2 (R04380, EC 4.1.1.68). Catalysed by 5-oxopent-3-ene-1,2,5-tricarboxylate decarboxylase / 2-hydroxyhepta-2,4-diene-1,7-dioate isomerase: hpcE (CPELA_07995).
Step 5: 2-Hydroxyhepta-2,4-dienedioate <=> 2-Oxohept-3-enedioate. 2-Oxohept-3-enedioate <=> 2-Hydroxyhepta-2,4-dienedioate (R04134, EC 5.3.3.-). Catalysed by 5-oxopent-3-ene-1,2,5-tricarboxylate decarboxylase / 2-hydroxyhepta-2,4-diene-1,7-dioate isomerase: hpcE.

Further reactions
L-Tyrosine <=> 3-(4-Hydroxyphenyl)pyruvate. L-Tyrosine + 2-Oxoglutarate <=> 3-(4-Hydroxyphenyl)pyruvate + L-Glutamate (R00734, EC 2.6.1.9). Catalysed by histidinol-phosphate aminotransferase: cobD (CPELA_03305), hisC (CPELA_03975), pat (CPELA_10620).
2-Hydroxyhepta-2,4-dienedioate => 2,4-Dihydroxyhept-2-enedioate. 2-Hydroxyhepta-2,4-dienedioate + H2O <=> 2,4-Dihydroxyhept-2-enedioate (R06897, EC 4.2.1.-). Catalysed by 2-oxo-hept-3-ene-1,7-dioate hydratase: mhpD (CPELA_08015).
2,4-Dihydroxyhept-2-enedioate => Succinate semialdehyde. Succinate semialdehyde + Pyruvate <=> 2,4-Dihydroxyhept-2-enedioate (R01647, EC 4.1.2.52). Catalysed by 4-hydroxy-2-oxoheptanedioate aldolase: hpcH (CPELA_08020).
Succinate semialdehyde => Succinate. Succinate semialdehyde + NAD+ + H2O <=> Succinate + NADH + H+ (R00713, EC 1.2.1.16). Catalysed by succinate-semialdehyde dehydrogenase / glutarate-semialdehyde dehydrogenase: gabD1 (CPELA_03445), gabD2 (CPELA_03475), gabD3 (CPELA_03485), gabD4 (CPELA_07690).
Succinate semialdehyde => Succinate. Succinate semialdehyde + NADP+ + H2O <=> Succinate + NADPH + H+ (R00714, EC 1.2.1.16, 1.2.1.79). Catalysed by succinate-semialdehyde dehydrogenase / glutarate-semialdehyde dehydrogenase: gabD1, gabD2, gabD3, gabD4.
2-Oxohept-3-enedioate => 2,4-Dihydroxyhept-2-enedioate. 2-Oxohept-3-enedioate + H2O <=> 2,4-Dihydroxyhept-2-enedioate (R04132, EC 4.2.1.-). Catalysed by 2-oxo-hept-3-ene-1,7-dioate hydratase: mhpD.
